Galactose metabolism in Paludibacterium purpuratum

Class: Carbohydrate metabolism. Proteins placed by automatic annotation (unreviewed entries).

Member: UDP-glucose 4-epimerase (EC 5.1.3.2). Genes: DFP86_101132 (A0A4R7BDD7)
  UDP-alpha-D-glucose = UDP-alpha-D-galactose [RHEA:22168]
